Organism: Thiomicrospira cyclica ALM1, genome GCF_000214825.1 (Gammaproteobacteria); 12 of 12 orthologous groups of one pathway present.

- ArgA, N-acetylglutamate synthase (COG1246; EC 2.3.1.1): THICY_RS01095 (WP_013834772.1, 427 aa), THICY_RS05875 (WP_013835697.1, 141 aa)
  L-glutamate + acetyl-CoA = N-acetyl-L-glutamate + CoA + H(+)
- ArgJ, Glutamate N-acetyltransferase (ornithine transacetylase) (COG1364; EC 2.3.1.1;EC 2.3.1.35): THICY_RS01060 (WP_013834765.1, 407 aa)
  L-glutamate + acetyl-CoA = N-acetyl-L-glutamate + CoA + H(+); N(2)-acetyl-L-ornithine + L-glutamate = N-acetyl-L-glutamate + L-ornithine
- ArgB, N-acetylglutamate kinase (COG0548; EC 2.7.2.8): THICY_RS01095 (WP_013834772.1, 427 aa), THICY_RS01430 (WP_013834834.1, 304 aa)
  N-acetyl-L-glutamate + ATP = N-acetyl-L-glutamyl 5-phosphate + ADP
- ArgC, N-acetyl-gamma-glutamylphosphate reductase (COG0002; EC 1.2.1.38): THICY_RS00905 (WP_013834734.1, 348 aa)
  N-acetyl-L-glutamate 5-semialdehyde + phosphate + NADP(+) = N-acetyl-L-glutamyl 5-phosphate + NADPH + H(+)
- ArgD, Acetylornithine aminotransferase (COG0160; EC 2.6.1.11): THICY_RS03115 (WP_013835162.1, 428 aa)
  N(2)-acetyl-L-ornithine + 2-oxoglutarate = N-acetyl-L-glutamate 5-semialdehyde + L-glutamate
- ArgD, Acetylornithine aminotransferase (COG4992; EC 2.6.1.11;EC 2.6.1.17): THICY_RS06630 (WP_013835847.1, 390 aa)
  N(2)-acetyl-L-ornithine + 2-oxoglutarate = N-acetyl-L-glutamate 5-semialdehyde + L-glutamate; N-succinyl-(2S,6S)-2,6-diaminopimelate + 2-oxoglutarate = (S)-2-succinylamino-6-oxoheptanedioate + L-glutamate
- ArgE, Acetylornithine deacetylase (COG0624; EC 3.5.1.16): THICY_RS05685 (WP_013835660.1, 383 aa)
  N(2)-acetyl-L-ornithine + H2O = L-ornithine + acetate
- CarA, Carbamoylphosphate synthase small subunit (COG0505; EC 6.3.5.5): THICY_RS05375 (WP_013835598.1, 380 aa)
  hydrogencarbonate + L-glutamine + 2 ATP + H2O = carbamoyl phosphate + L-glutamate + 2 ADP + phosphate + 2 H(+)
- CarB, Carbamoylphosphate synthase large subunit (COG0458; EC 6.3.5.5): THICY_RS05370 (WP_013835597.1, 1071 aa)
  hydrogencarbonate + L-glutamine + 2 ATP + H2O = carbamoyl phosphate + L-glutamate + 2 ADP + phosphate + 2 H(+)
- ArgF, Ornithine carbamoyltransferase (COG0078; EC 2.1.3.3): THICY_RS06635 (WP_013835848.1, 303 aa)
  carbamoyl phosphate + L-ornithine = L-citrulline + phosphate + H(+)
- ArgG, Argininosuccinate synthase (COG0137; EC 6.3.4.5): THICY_RS03490 (WP_013835227.1, 405 aa)
  L-citrulline + L-aspartate + ATP = 2-(N(omega)-L-arginino)succinate + AMP + diphosphate + H(+)
- ArgH, Argininosuccinate lyase (COG0165; EC 4.3.2.1): THICY_RS08280 (WP_013836160.1, 464 aa)
  2-(N(omega)-L-arginino)succinate = fumarate + L-arginine

Pathway or system: Arginine biosynthesis.
